Protein biosynthesis > translation elongation > eEF1 aminoacyl-tRNA binding factor activity
Arabidopsis thaliana, MapMan bin assignment (MapMan store resource 532)

Identifier: 17.4.1
Parent bin: Protein biosynthesis > translation elongation
Child terms with annotated genes: Protein biosynthesis > translation elongation > eEF1 aminoacyl-tRNA binding factor activity > aminoacyl-tRNA binding factor (eEF1A) (4); Protein biosynthesis > translation elongation > eEF1 aminoacyl-tRNA binding factor activity > eEF1B eEF1A-GDP-recycling complex (6)

Protein biosynthesis > translation elongation > eEF1 aminoacyl-tRNA binding factor activity > aminoacyl-tRNA binding factor (eEF1A) (4):
- AT1G07920 (GTP binding Elongation factor Tu family protein)
- AT1G07940 (GTP binding Elongation factor Tu family protein)
- AT5G60390 (GTP binding Elongation factor Tu family protein)
- AT1G07930 (GTP binding Elongation factor Tu family protein)

Protein biosynthesis > translation elongation > eEF1 aminoacyl-tRNA binding factor activity > eEF1B eEF1A-GDP-recycling complex (6):
AT1G09640, eEF-1Bb1, AT5G19510, AT2G18110, AT5G12110, AT1G57720
